Molybdopterin biosynthesis in Micropruina glycogenica

Genome GCF_900289045.1 (Actinomycetota); 10 of 12 orthologous groups present.

- ModA, ABC-type molybdate transport system, periplasmic component (COG0725): MPLG2_RS12230 (WP_105186374.1, 262 aa)
- ModB, ABC-type molybdate transport system, permease component (COG4149): MPLG2_RS12225 (WP_105186373.1, 269 aa)
- MoaA, GTP 3',8-cyclase MoaA (COG2896; EC 4.1.99.22): MPLG2_RS18150 (WP_105187369.1, 345 aa)
  GTP + AH2 + S-adenosyl-L-methionine = (8S)-3',8-cyclo-7,8-dihydroguanosine 5'-triphosphate + 5'-deoxyadenosine + L-methionine + A + H(+)
- MoaC, Molybdenum cofactor biosynthesis enzyme MoaC (COG0315; EC 4.6.1.17): MPLG2_RS11970 (WP_105186326.1, 157 aa)
  (8S)-3',8-cyclo-7,8-dihydroguanosine 5'-triphosphate = cyclic pyranopterin phosphate + diphosphate
- MoaE, Molybdopterin synthase catalytic subunit MoaE (COG0314; EC 2.8.1.12): MPLG2_RS00090 (WP_105184378.1, 144 aa)
  2 [molybdopterin-synthase sulfur-carrier protein]-C-terminal-Gly-aminoethanethioate + cyclic pyranopterin phosphate + H2O = molybdopterin + 2 [molybdopterin-synthase sulfur-carrier protein]-C-terminal Gly-Gly + 2 H(+)
- MoaD, Molybdopterin synthase sulfur carrier subunit MoaD (COG1977; EC 2.8.1.12): MPLG2_RS18155 (WP_105187370.1, 80 aa)
  2 [molybdopterin-synthase sulfur-carrier protein]-C-terminal-Gly-aminoethanethioate + cyclic pyranopterin phosphate + H2O = molybdopterin + 2 [molybdopterin-synthase sulfur-carrier protein]-C-terminal Gly-Gly + 2 H(+)
- MobA, Molybdopterin-guanine dinucleotide biosynthesis protein A (COG0746; EC 2.7.7.77): MPLG2_RS00085 (WP_105184377.1, 197 aa)
  Mo-molybdopterin + GTP + H(+) = Mo-molybdopterin guanine dinucleotide + diphosphate
- ThiF, Molybdopterin biosynthesis adenylyltransferase (COG0476; EC 2.7.7.80): MPLG2_RS05660 (WP_105185300.1, 756 aa), MPLG2_RS11980 (WP_105186328.1, 254 aa), MPLG2_RS14540 (WP_105186753.1, 458 aa)
  [molybdopterin-synthase sulfur-carrier protein]-C-terminal Gly-Gly + ATP + H(+) = [molybdopterin-synthase sulfur-carrier protein]-C-terminal Gly-Gly-AMP + diphosphate
- MoeA, Molybdopterin Mo-transferase (COG0303; EC 2.10.1.1): MPLG2_RS11975 (WP_105186327.1, 403 aa), MPLG2_RS17555 (WP_158681318.1, 430 aa)
  adenylyl-molybdopterin + molybdate = Mo-molybdopterin + AMP + H(+)
- MoaB, Molybdopterin adenylyltransferase MoaB/MogA (COG0521; EC 2.7.7.75): MPLG2_RS11960 (WP_105186324.1, 167 aa), MPLG2_RS12265 (WP_105186381.1, 178 aa)
  molybdopterin + ATP + H(+) = adenylyl-molybdopterin + diphosphate
Not found in this genome: ModC (COG4148), MobB (COG1763)
